A KEGG organism pathway
Organism: Humulus lupulus (common hop) (Eukaryotes > Plants > Eudicots > Hemp family)
Derived from the reference map by orthology, which does not show that the pathway is active here.
Only part of this genome's gene assignments is listed here.

## Reactions
* Propenoyl-CoA <=> 3-Hydroxypropionyl-CoA. 3-Hydroxypropionyl-CoA <=> Propenoyl-CoA + H2O (R03045, EC 4.2.1.17). Catalysed by enoyl-CoA hydratase: 133819548.
* 3-Hydroxypropionyl-CoA => 3-Hydroxypropanoate. 3-Hydroxypropanoate + CoA <=> 3-Hydroxypropionyl-CoA + H2O (R03158, EC 3.1.2.4). Catalysed by 3-hydroxyisobutyryl-CoA hydrolase: 133807156.
* 3-Hydroxypropanoate <=> 3-Oxopropanoate. 3-Hydroxypropanoate + NAD+ <=> 3-Oxopropanoate + NADH + H+ (R01608, EC 1.1.1.59). Catalysed by 3-hydroxyisobutyrate/3-hydroxypropionate dehydrogenase: 133802614.
* (2S,3R)-3-Hydroxybutane-1,2,3-tricarboxylate <=> Succinate. (2S,3R)-3-Hydroxybutane-1,2,3-tricarboxylate <=> Pyruvate + Succinate (R00409, EC 4.1.3.30). Catalysed by isocitrate/methylisocitrate lyase: 133817597.
* Thiamin diphosphate + 2-Oxobutanoate => 2-(alpha-Hydroxypropyl)thiamine diphosphate. 2-Oxobutanoate + Thiamin diphosphate <=> 2-(alpha-Hydroxypropyl)thiamine diphosphate + CO2 (R10996, EC 1.2.4.4). Catalysed by 2-oxoisovalerate dehydrogenase E1 component subunit alpha: 133802009, 133802021, 133802089; 2-oxoisovalerate dehydrogenase E1 component subunit beta: 133781410.
* 2-(alpha-Hydroxypropyl)thiamine diphosphate + Enzyme N6-(lipoyl)lysine <=> Enzyme N6-(S-propyldihydrolipoyl)lysine + Thiamin diphosphate (R10997, EC 1.2.4.4). Catalysed by 2-oxoisovalerate dehydrogenase E1 component subunit alpha: 133802009, 133802021, 133802089; 2-oxoisovalerate dehydrogenase E1 component subunit beta: 133781410.
* Enzyme N6-(S-propyldihydrolipoyl)lysine => Enzyme N6-(dihydrolipoyl)lysine + Propanoyl-CoA. Propanoyl-CoA + Enzyme N6-(dihydrolipoyl)lysine <=> CoA + Enzyme N6-(S-propyldihydrolipoyl)lysine (R10998, EC 2.3.1.168). Catalysed by 2-oxoisovalerate dehydrogenase E2 component (dihydrolipoyl transacylase): 133819473.
* Acetyl-CoA => Malonyl-CoA. ATP + Acetyl-CoA + HCO3- <=> ADP + Orthophosphate + Malonyl-CoA (R00742, EC 6.4.1.2). Catalysed by acetyl-CoA carboxylase, biotin carboxylase subunit: 133800080; acetyl-CoA carboxylase carboxyl transferase subunit beta: 133824347; acetyl-CoA carboxylase / biotin carboxylase 1: 133805312.
* Malonyl-CoA => Acetyl-CoA. Malonyl-CoA <=> Acetyl-CoA + CO2 (R00233, EC 4.1.1.9). Catalysed by malonyl-CoA decarboxylase: 133794869.
* Succinate <=> Succinyl-CoA. GTP + Succinate + CoA <=> GDP + Orthophosphate + Succinyl-CoA (R00432, EC 6.2.1.4). Catalysed by succinyl-CoA synthetase alpha subunit: 133823984; succinyl-CoA synthetase beta subunit: 133784834.

Name of this pathway: Propanoate metabolism - Humulus lupulus (common hop)
KEGG pathway hlp00640
Class: Metabolism > Carbohydrate metabolism
